Clusters of the STRING functional association network
Organism: Cucumis sativus
Each line gives the genes, then the name.

Csa_6G497100, Csa_5G153130, Csa_4G113150, Csa_3G892770, Csa_1G097730 -> Mixed, incl. Transcription factor S-II (TFIIS), central domain, and Rhamnogalacturonan endolyase activity
Csa_7G066280, Csa_6G093600, Csa_6G418400, Csa_6G358060, Csa_6G497120, Csa_5G152890, Csa_5G523090, Csa_3G006710, Csa_3G595210, Csa_3G733330, Csa_2G427840, Csa_1G046300 -> Mixed, incl. Oleosin, and Uncharacterized membrane protein At3g27390-like
Csa_6G358060, Csa_6G497120, Csa_5G152890, Csa_3G595210, Csa_3G733330, Csa_2G427840 -> Mixed, incl. Uncharacterized membrane protein At3g27390-like, and BTB/POZ domain-containing protein
Csa_3G039850, Csa_3G097540, Csa_3G041370, Csa_1G068570, Csa_1G066550 -> Terpene cyclase-like 1, C-terminal domain
Csa_7G197550, Csa_4G129010, Csa_3G333840, Csa_1G257930, Csa_1G587420 -> Mixed, incl. Regulation of DNA repair, and Pathogenesis-related protein Bet v 1 family
Csa_6G007420, Csa_6G307410, Csa_5G608280, Csa_3G214580, Csa_3G215590, Csa_2G020970, Csa_2G020920, Csa_2G315390, Csa_2G361590, Csa_2G406130 -> Mixed, incl. Plantacyanin, and Tim23-like
Csa_6G307410, Csa_5G608280, Csa_3G214580, Csa_2G020920, Csa_2G361590 -> Mixed, incl. Tim23-like, and Plantacyanin
Csa_7G041920, Csa_7G067420, Csa_7G024110, Csa_7G446770, Csa_7G432590, Csa_7G453000, Csa_6G148260, Csa_5G157390, Csa_5G011670, Csa_5G517750, Csa_5G290170, Csa_5G608110, Csa_5G648660, Csa_5G608120, Csa_5G373720, Csa_5G608100, Csa_4G004980, Csa_5G608090, Csa_4G054800, Csa_4G434980, Csa_4G296910, Csa_4G294940, Csa_4G434480, Csa_3G646010, Csa_3G149910, Csa_3G535110, Csa_3G734270, Csa_1G013240, Csa_1G502880, Csa_1G459500, Csa_1G503390 -> Mixed, incl. Toxin activity, and Fusaric acid resistance protein-like
Csa_7G041920, Csa_7G067420, Csa_7G024110, Csa_7G446770, Csa_7G432590, Csa_7G453000, Csa_5G157390, Csa_5G011670, Csa_5G517750, Csa_5G290170, Csa_5G608110, Csa_5G608120, Csa_5G373720, Csa_5G608100, Csa_4G004980, Csa_5G608090, Csa_4G054800, Csa_4G434980, Csa_4G294940, Csa_3G149910, Csa_3G734270, Csa_1G502880, Csa_1G459500, Csa_1G503390 -> Mixed, incl. Toxin activity, and Fusaric acid resistance protein-like
Csa_7G024110, Csa_7G446770, Csa_7G432590, Csa_5G157390, Csa_5G011670, Csa_5G517750, Csa_5G290170, Csa_5G608110, Csa_5G608120, Csa_5G373720, Csa_5G608090, Csa_4G054800, Csa_4G434980, Csa_4G294940, Csa_3G149910, Csa_3G734270, Csa_1G502880 -> Mixed, incl. Toxin activity, and Protein NLP
Csa_7G446770, Csa_5G157390, Csa_5G011670, Csa_5G608110, Csa_5G608120, Csa_5G373720, Csa_5G608090, Csa_4G054800, Csa_4G434980, Csa_3G149910, Csa_3G734270, Csa_1G502880 -> Mixed, incl. Toxin activity, and Protein NLP, PB1 domain
Csa_7G446770, Csa_5G011670, Csa_5G608120, Csa_5G373720, Csa_4G434980 -> Mixed, incl. Protein of unknown function DUF1262, and Ribonuclease III, endonuclease domain superfamily
Csa_7G024110, Csa_7G432590, Csa_5G517750, Csa_5G290170, Csa_4G294940 -> Mixed, incl. Protein NLP, and Protein of unknown function DUF1262
Csa_6G148260, Csa_5G648660, Csa_4G296910, Csa_4G434480, Csa_3G646010 -> Mixed, incl. TIR domain, and Dormancy/auxin associated protein
Csa_7G426510, Csa_6G067430, Csa_6G056510, Csa_6G507430, Csa_6G517410, Csa_6G515480, Csa_5G038093, Csa_5G165300, Csa_5G165320, Csa_4G051500, Csa_4G043900, Csa_4G269740, Csa_4G312810, Csa_4G293210, Csa_3G099610, Csa_3G124825, Csa_3G636390, Csa_3G740090, Csa_3G748780, Csa_3G781620, Csa_3G848190, Csa_3G910710, Csa_2G279780, Csa_1G267780, Csa_1G470240, Csa_1G074920, Csa_1G572410, Csa_1G638510 -> Mostly uncharacterized, incl. Domain of unknown function DUF4220, and Regulation of cellular defense response
Csa_7G426510, Csa_6G067430, Csa_6G056510, Csa_6G507430, Csa_6G515480, Csa_5G038093, Csa_5G165300, Csa_5G165320, Csa_4G043900, Csa_4G312810, Csa_3G099610, Csa_3G124825, Csa_3G740090, Csa_3G748780, Csa_3G781620, Csa_3G848190, Csa_2G279780, Csa_1G267780, Csa_1G638510 -> Mixed, incl. Domain of unknown function DUF4220, and Domain unknown function DUF295
Csa_7G426510, Csa_6G515480, Csa_5G165300, Csa_5G165320, Csa_4G312810, Csa_3G099610, Csa_3G748780, Csa_2G279780, Csa_1G267780, Csa_1G638510 -> Mixed, incl. Domain of unknown function DUF4220, and Kinetochore protein SPC24-like
Csa_7G426510, Csa_6G515480, Csa_4G312810, Csa_2G279780, Csa_1G267780 -> Mixed, incl. Kinetochore protein SPC24-like, and Response to arsenic-containing substance
Csa_6G507430, Csa_5G038093, Csa_3G740090, Csa_3G781620, Csa_3G848190 -> Mixed, incl. Aluminium activated malate transporter, and Domain unknown function DUF295
Csa_6G517410, Csa_4G051500, Csa_4G269740, Csa_4G293210, Csa_3G910710, Csa_1G470240, Csa_1G074920 -> Mixed, incl. Regulation of cellular defense response, and Pla a 1-like
Csa_7G291160, Csa_6G516790, Csa_4G007020, Csa_3G134870, Csa_3G633280, Csa_2G022250, Csa_2G299340, Csa_2G299880, Csa_1G042380, Csa_1G470430 -> Mixed, incl. Regulation of phragmoplast microtubule organization, and Regulation of seed dormancy process
Csa_4G007020, Csa_3G633280, Csa_2G022250, Csa_2G299340, Csa_1G042380 -> Mixed, incl. Regulation of phragmoplast microtubule organization, and Sesquiterpene synthase activity
Csa_7G195270, Csa_7G405860, Csa_7G253200, Csa_7G407510, Csa_6G110310, Csa_6G483490, Csa_5G153070, Csa_6G538800, Csa_5G608030, Csa_5G157250, Csa_4G006250, Csa_4G297440, Csa_3G271320, Csa_3G176280, Csa_2G100840, Csa_2G000490, Csa_2G361570, Csa_1G014480, Csa_1G050500, Csa_1G181480, Csa_1G587400 -> Pyrimidine metabolism
Csa_7G388310, Csa_7G432150, Csa_7G448010, Csa_7G407500, Csa_6G349820, Csa_6G410620, Csa_6G518300, Csa_6G513620, Csa_6G525630, Csa_5G615300, Csa_4G011030, Csa_4G002580, Csa_4G056580, Csa_4G293090, Csa_4G627140, Csa_4G627150, Csa_4G337330, Csa_3G096040, Csa_4G663730, Csa_3G097040, Csa_3G009520, Csa_2G036650, Csa_2G036050, Csa_2G120380, Csa_1G186630, Csa_1G434160 -> Mostly uncharacterized, incl. Proline-rich nuclear receptor coactivator motif, and Terpene synthase, metal-binding domain
Csa_7G388310, Csa_7G432150, Csa_7G448010, Csa_7G407500, Csa_6G349820, Csa_6G410620, Csa_4G002580, Csa_4G056580, Csa_4G293090, Csa_4G627140, Csa_4G627150, Csa_4G337330, Csa_3G096040, Csa_3G097040, Csa_2G036650, Csa_2G036050, Csa_1G186630 -> Mostly uncharacterized, incl. Proline-rich nuclear receptor coactivator motif, and PTM/DIR17-like, Tudor domain
Csa_7G388310, Csa_7G432150, Csa_7G448010, Csa_7G407500, Csa_6G410620, Csa_4G002580, Csa_4G056580, Csa_4G293090, Csa_4G627150, Csa_3G096040, Csa_3G097040, Csa_1G186630 -> Mixed, incl. Proline-rich nuclear receptor coactivator motif, and PTM/DIR17-like, Tudor domain
Csa_7G388310, Csa_6G410620, Csa_4G002580, Csa_4G056580, Csa_4G293090, Csa_3G097040 -> Mixed, incl. Proline-rich nuclear receptor coactivator motif, and PTM/DIR17-like, Tudor domain
Csa_7G195270, Csa_7G253200, Csa_7G407510, Csa_6G483490, Csa_6G538800, Csa_5G608030, Csa_5G157250, Csa_4G297440, Csa_3G271320, Csa_3G176280, Csa_2G100840, Csa_2G000490, Csa_1G014480 -> Mixed, incl. Pyrimidine biosynthesis, and UMP salvage
Csa_7G448010, Csa_7G407500, Csa_4G627150, Csa_3G096040, Csa_1G186630 -> Mixed, incl. BAG family molecular chaperone regulator 5/6/7/8, and Terpene synthase, metal-binding domain
Csa_6G525630, Csa_4G011030, Csa_4G663730, Csa_3G009520, Csa_2G120380 -> Mixed, incl. PPR repeat
Csa_7G195270, Csa_6G483490, Csa_4G297440, Csa_3G271320, Csa_3G176280 -> UMP salvage, and UMP kinase activity
Csa_5G165310, Csa_5G165290, Csa_3G129490, Csa_3G785420, Csa_1G087440, Csa_1G424870 -> Mixed, incl. RNA repair, and F-box associated domain, type 3
Csa_7G047370, Csa_7G450600, Csa_6G052050, Csa_6G445070, Csa_5G166980, Csa_5G165230, Csa_5G014290, Csa_4G006190, Csa_4G648520, Csa_3G354520, Csa_3G135050, Csa_3G131940, Csa_3G182770, Csa_3G598900, Csa_3G610820, Csa_2G174670, Csa_1G039940 -> Mixed, incl. Response to low humidity, and Response to freezing
Csa_7G047370, Csa_7G450600, Csa_6G052050, Csa_5G166980, Csa_5G014290, Csa_4G006190, Csa_4G648520, Csa_3G354520, Csa_3G131940, Csa_3G182770, Csa_3G610820, Csa_1G039940 -> Mixed, incl. Response to low humidity, and MAP kinase kinase kinase activity
Csa_7G047370, Csa_6G052050, Csa_5G014290, Csa_4G006190, Csa_4G648520 -> Epidermal patterning factor proteins, and Asymmetric cell division
Csa_6G445070, Csa_5G165230, Csa_3G135050, Csa_3G598900, Csa_2G174670 -> Response to freezing, and Response to cold
Csa_6G150470, Csa_5G570380, Csa_5G218830, Csa_5G599830, Csa_4G012480, Csa_4G052610, Csa_3G733360 -> Mixed, incl. Pyruvate phosphate dikinase, AMP/ATP-binding, and Protein RETICULATA-related
Csa_7G004070, Csa_7G106800, Csa_6G056480, Csa_7G390030, Csa_6G147490, Csa_6G044540, Csa_6G074010, Csa_6G147495, Csa_5G034000, Csa_6G518060, Csa_6G499210, Csa_6G526260, Csa_5G229140, Csa_5G606320, Csa_4G016370, Csa_5G612260, Csa_4G051540, Csa_4G010410, Csa_4G648000, Csa_4G187850, Csa_3G011810, Csa_4G641570, Csa_3G117410, Csa_3G095040, Csa_3G126880, Csa_3G151470, Csa_3G128950, Csa_3G733870, Csa_3G183350, Csa_3G910650, Csa_2G006230, Csa_2G035540, Csa_3G894490, Csa_2G370490, Csa_2G271390, Csa_1G024850, Csa_2G437140, Csa_1G045960, Csa_1G011560, Csa_1G073680, Csa_1G073610, Csa_1G228990, Csa_1G229000, Csa_1G045540, Csa_1G265090, Csa_1G472480, Csa_1G615710, Csa_1G528470, Csa_7G268480 -> Mostly uncharacterized, incl. Kiwellin-like, and Rap1-interacting factor 1 N terminal
Csa_7G004070, Csa_7G106800, Csa_7G390030, Csa_6G147490, Csa_6G074010, Csa_6G147495, Csa_5G034000, Csa_6G518060, Csa_6G499210, Csa_6G526260, Csa_5G229140, Csa_5G606320, Csa_4G016370, Csa_5G612260, Csa_4G051540, Csa_4G010410, Csa_4G648000, Csa_4G187850, Csa_4G641570, Csa_3G117410, Csa_3G095040, Csa_3G126880, Csa_3G151470, Csa_3G733870, Csa_3G910650, Csa_2G035540, Csa_3G894490, Csa_2G370490, Csa_2G271390, Csa_1G024850, Csa_2G437140, Csa_1G011560, Csa_1G073680, Csa_1G073610, Csa_1G045540, Csa_1G265090, Csa_1G615710, Csa_1G528470, Csa_7G268480 -> Mostly uncharacterized, incl. Kiwellin-like, and SPRY domain
Csa_7G004070, Csa_7G106800, Csa_6G147490, Csa_6G074010, Csa_6G147495, Csa_6G499210, Csa_6G526260, Csa_5G606320, Csa_5G612260, Csa_4G648000, Csa_3G117410, Csa_3G095040, Csa_3G126880, Csa_3G733870, Csa_2G035540, Csa_2G437140, Csa_1G011560, Csa_1G073680, Csa_1G265090, Csa_1G615710, Csa_7G268480 -> Mostly uncharacterized, incl. Kiwellin-like, and U1-like zinc finger
